A KEGG organism pathway
Organism: Caldimonas thermodepolymerans (Prokaryotes > Bacteria > Betaproteobacteria > Caldimonas)
The steps and any description are KEGG's general ones. This genome's genes are matched to them by orthology.

Reaction sequence 1 (genes listed for only part of it)
(1) Tetrahydrofolate <=> 5,10-Methylenetetrahydrofolate. 5,10-Methylenetetrahydrofolate + Glycine + H2O <=> Tetrahydrofolate + L-Serine (R00945, EC 2.1.2.1). Catalysed by glycine hydroxymethyltransferase: IS481_12735.
(2) 5,10-Methylenetetrahydrofolate <=> 5,10-Methenyltetrahydrofolate. 5,10-Methylenetetrahydrofolate + NADP+ <=> 5,10-Methenyltetrahydrofolate + NADPH (R01220, EC 1.5.1.5). Catalysed by methylenetetrahydrofolate dehydrogenase (NADP+) / methenyltetrahydrofolate cyclohydrolase: folD (IS481_07380).
(3) 5,10-Methenyltetrahydrofolate <=> 10-Formyltetrahydrofolate. 5,10-Methenyltetrahydrofolate + H2O <=> 10-Formyltetrahydrofolate + H+ (R01655, EC 3.5.4.9). Catalysed by methylenetetrahydrofolate dehydrogenase (NADP+) / methenyltetrahydrofolate cyclohydrolase: folD.
(4) 10-Formyltetrahydrofolate <=> Tetrahydrofolate. Reaction R00943. No gene is listed for this step.

Further reactions
* 5-Methyltetrahydrofolate <=> Tetrahydrofolate. 5-Methyltetrahydrofolate + L-Homocysteine <=> Tetrahydrofolate + L-Methionine (R00946, EC 2.1.1.13). Catalysed by 5-methyltetrahydrofolate--homocysteine methyltransferase: metH (IS481_16560), IS481_16575.
* Tetrahydrofolate <=> 5,10-Methylenetetrahydrofolate. [Protein]-S8-aminomethyldihydrolipoyllysine + Tetrahydrofolate <=> Dihydrolipoylprotein + 5,10-Methylenetetrahydrofolate + Ammonia (R04125, EC 2.1.2.10). Catalysed by glycine cleavage system T protein (aminomethyltransferase): gcvT (IS481_11175).
* 5,10-Methylenetetrahydrofolate <=> Dihydrofolate. dUMP + 5,10-Methylenetetrahydrofolate <=> Dihydrofolate + dTMP (R02101, EC 2.1.1.45). Catalysed by thymidylate synthase: IS481_06765.
* Dihydrofolate <=> Tetrahydrofolate. Tetrahydrofolate + NAD+ <=> Dihydrofolate + NADH + H+ (R00936, EC 1.5.1.3). Catalysed by dihydrofolate reductase: IS481_06755.
* Dihydrofolate <=> Tetrahydrofolate. Tetrahydrofolate + NADP+ <=> Dihydrofolate + NADPH + H+ (R00939, EC 1.5.1.3). Catalysed by dihydrofolate reductase: IS481_06755.
* 5,10-Methylenetetrahydrofolate => 5-Methyltetrahydrofolate. 5-Methyltetrahydrofolate + NAD+ <=> 5,10-Methylenetetrahydrofolate + NADH + H+ (R07168, EC 1.5.1.54). Catalysed by methylenetetrahydrofolate reductase (NADH): metF (IS481_03400).
* 5,10-Methenyltetrahydrofolate => Folinic acid. Folinic acid <=> 5,10-Methenyltetrahydrofolate + H2O (R02300, EC 2.1.2.10). Catalysed by glycine cleavage system T protein (aminomethyltransferase): gcvT.
* Folinic acid => 5,10-Methenyltetrahydrofolate. ATP + Folinic acid + H+ <=> ADP + Orthophosphate + 5,10-Methenyltetrahydrofolate (R02301, EC 6.3.3.2). Catalysed by 5-formyltetrahydrofolate cyclo-ligase: IS481_02185.
* 5,10-Methenyltetrahydrofolate => Tetrahydrofolate. 5'-Phosphoribosylglycinamide + 5,10-Methenyltetrahydrofolate + H2O <=> 5'-Phosphoribosyl-N-formylglycinamide + Tetrahydrofolate (R04326, EC 2.1.2.2). Catalysed by phosphoribosylglycinamide formyltransferase 1: IS481_13965.
* 10-Formyltetrahydrofolate => Tetrahydrofolate. 10-Formyltetrahydrofolate + H2O <=> Formate + Tetrahydrofolate (R00944, EC 3.5.1.10). Catalysed by formyltetrahydrofolate deformylase: purU (IS481_16995).
* 10-Formyltetrahydrofolate => Tetrahydrofolate. L-Methionyl-tRNA + 10-Formyltetrahydrofolate <=> Tetrahydrofolate + N-Formylmethionyl-tRNA (R03940, EC 2.1.2.9). Catalysed by methionyl-tRNA formyltransferase: IS481_02155.
* 10-Formyltetrahydrofolate <=> Tetrahydrofolate. 10-Formyltetrahydrofolate + 5'-Phosphoribosylglycinamide <=> Tetrahydrofolate + 5'-Phosphoribosyl-N-formylglycinamide (R04325, EC 2.1.2.2). Catalysed by phosphoribosylglycinamide formyltransferase 1: IS481_13965.
* 10-Formyltetrahydrofolate <=> Tetrahydrofolate. 10-Formyltetrahydrofolate + 1-(5'-Phosphoribosyl)-5-amino-4-imidazolecarboxamide <=> Tetrahydrofolate + 1-(5'-Phosphoribosyl)-5-formamido-4-imidazolecarboxamide (R04560, EC 2.1.2.3). Catalysed by phosphoribosylaminoimidazolecarboxamide formyltransferase / IMP cyclohydrolase: purH (IS481_04890).
* Folate => Tetrahydrofolate. Tetrahydrofolate + 2 NAD+ <=> Folate + 2 NADH + 2 H+ (R00937, EC 1.5.1.3). Catalysed by dihydrofolate reductase: IS481_06755.
* Folate => Tetrahydrofolate. Tetrahydrofolate + 2 NADP+ <=> Folate + 2 NADPH + 2 H+ (R00940, EC 1.5.1.3). Catalysed by dihydrofolate reductase: IS481_06755.
* Folate <=> Dihydrofolate. Dihydrofolate + NAD+ <=> Folate + NADH + H+ (R02235, EC 1.5.1.3). Catalysed by dihydrofolate reductase: IS481_06755.
* Folate <=> Dihydrofolate. Dihydrofolate + NADP+ <=> Folate + NADPH + H+ (R02236, EC 1.5.1.3). Catalysed by dihydrofolate reductase: IS481_06755.

The pathway described above: One carbon pool by folate - Caldimonas thermodepolymerans
KEGG pathway sthm00670
Class: Metabolism > Metabolism of cofactors and vitamins

Modules complete in this genome
* Tetrahydrofolate biosynthesis, GTP => THF (M00126)
* Glycine cleavage system (M00621)
